One subsystem of 16bestgem Ectocarpus crouaniorum 2c MALE, a genome-scale metabolic model of Ectocarpus crouaniorum: 3 reactions and 9 genes.

1. Protoporphyrin ferro-lyase
   protoheme + 2 H+ <=> protoporphyrin IX + Fe2+  (cytosol)
   Genes: (E_crouaniorum_2c_M_contig4_12001_1) or (E_crouaniorum_2c_M_contig18_4206_1) or (E_crouaniorum_2c_M_contig4_12067_1) or (E_crouaniorum_2c_M_contig30_9526_1)

2. Uroporphyrinogen-III carboxy-lyase
   uroporphyrinogen-III + 4 H+ => coproporphyrinogen III + 4 CO2  (cytosol)
   Genes: (E_crouaniorum_2c_M_contig42_12703_1) or (E_crouaniorum_2c_M_contig25_7494_1) or (E_crouaniorum_2c_M_contig25_7497_1) or (E_crouaniorum_2c_M_contig13_2326_1)

3. coproporphyrinogen-III:S-adenosyl-L-methionine
   2 S-adenosyl-L-methionine + coproporphyrinogen III => protoporphyrinogen IX + 2 CO2 + 2 L-methionine + 2 5'-deoxyadenosine  (cytosol)
   Genes: E_crouaniorum_2c_M_contig104_1390_1

Genes: E_crouaniorum_2c_M_contig104_1390_1, E_crouaniorum_2c_M_contig4_12001_1, E_crouaniorum_2c_M_contig18_4206_1, E_crouaniorum_2c_M_contig4_12067_1, E_crouaniorum_2c_M_contig30_9526_1, E_crouaniorum_2c_M_contig42_12703_1, E_crouaniorum_2c_M_contig25_7494_1, E_crouaniorum_2c_M_contig25_7497_1, E_crouaniorum_2c_M_contig13_2326_1

Subsystem: heme b biosynthesis II (oxygen-independent)